L-valine biosynthesis in Salegentibacter salinarum

Class: Amino-acid biosynthesis. Proteins placed by automatic annotation (unreviewed entries).

Sub-pathway: L-valine from pyruvate
Step 1 of 4: acetolactate synthase (EC 2.2.1.6). Genes: APR41_07645 (A0A2N0TPL1), APR41_07650 (A0A2N0TPM4)
  2 pyruvate + H(+) = (2S)-2-acetolactate + CO2 [RHEA:25249]
Step 2 of 4: ketol-acid reductoisomerase (NADP(+)) (EC 1.1.1.86); ketol-acid reductoisomerase [NAD(P)(+)] (EC 1.1.1.383). Genes: ilvC (APR41_07655, A0A2N0TPM1)
  (2R)-2,3-dihydroxy-3-methylbutanoate + NADP(+) = (2S)-2-acetolactate + NADPH + H(+) [RHEA:22068]
  (2R,3R)-2,3-dihydroxy-3-methylpentanoate + NADP(+) = (S)-2-ethyl-2-hydroxy-3-oxobutanoate + NADPH + H(+) [RHEA:13493]
Step 3 of 4: dihydroxy-acid dehydratase (EC 4.2.1.9). Genes: ilvD (APR41_07640, A0A2N0TPL3)
  (2R,3R)-2,3-dihydroxy-3-methylpentanoate = (S)-3-methyl-2-oxopentanoate + H2O [RHEA:27694]
  (2R)-2,3-dihydroxy-3-methylbutanoate = 3-methyl-2-oxobutanoate + H2O [RHEA:24809]
